Coenzyme A biosynthesis in Izhakiella australiensis

Class: Cofactor biosynthesis. Proteins placed by automatic annotation (unreviewed entries).

Sub-pathway: CoA from (R)-pantothenate
Step 1 of 5: pantothenate kinase (EC 2.7.1.33). Genes: coaA (BTJ39_24110, A0A1S8Y3B8)
  (R)-pantothenate + ATP = (R)-4'-phosphopantothenate + ADP + H(+) [RHEA:16373]
Step 3 of 5: phosphopantothenoylcysteine decarboxylase (EC 4.1.1.36); phosphopantothenate--cysteine ligase (CTP) (EC 6.3.2.5). Genes: coaBC (BTJ39_18360, A0A1S8YH98)
  N-[(R)-4-phosphopantothenoyl]-L-cysteine + H(+) = (R)-4'-phosphopantetheine + CO2 [RHEA:16793]
  (R)-4'-phosphopantothenate + L-cysteine + CTP = N-[(R)-4-phosphopantothenoyl]-L-cysteine + CMP + diphosphate + H(+) [RHEA:19397]
Step 4 of 5: pantetheine-phosphate adenylyltransferase (EC 2.7.7.3). Genes: coaD (BTJ39_18385, A0A1S8YI85)
  (R)-4'-phosphopantetheine + ATP + H(+) = 3'-dephospho-CoA + diphosphate [RHEA:19801]
Step 5 of 5: dephospho-CoA kinase (EC 2.7.1.24). Genes: coaE (BTJ39_10895, A0A1S8YM98)
  3'-dephospho-CoA + ATP = ADP + CoA + H(+) [RHEA:18245]
